Cellular respiration > tricarboxylic acid cycle > mitochondrial NAD-dependent malic enzyme
Oryza alta, MapMan bin assignment (PLAZA 5.0)

Identifier: 2.3.9
Parent bin: Cellular respiration > tricarboxylic acid cycle

Genes assigned to this bin (4):
GWHGAZTO009276, GWHGAZTO043949, GWHGAZTO061597, GWHGAZTO091491
